Butanoate metabolism - Blautia producta DSM 935
KEGG pathway bcoc00650
Organism: Blautia producta DSM 935 (Prokaryotes > Bacteria > Clostridia > Blautia)
The steps and any description are KEGG's general ones. This genome's genes are matched to them by orthology.
Class: Metabolism > Carbohydrate metabolism

[Reactions]
* Acetyl-CoA <=> Acetoacetyl-CoA. 2 Acetyl-CoA <=> CoA + Acetoacetyl-CoA (R00238, EC 2.3.1.9). Catalysed by acetyl-CoA C-acetyltransferase: BLCOC_53760, thlA (BLCOC_54080).
* 4-Aminobutanoate <=> Succinate semialdehyde. 4-Aminobutanoate + 2-Oxoglutarate <=> Succinate semialdehyde + L-Glutamate (R01648, EC 2.6.1.19). Catalysed by 4-aminobutyrate aminotransferase / (S)-3-amino-2-methylpropionate transaminase / 5-aminovalerate transaminase: davT (BLCOC_29890).
* Propan-2-ol <=> Acetone. Propan-2-ol + NAD+ <=> Acetone + NADH + H+ (R10703, EC 1.1.1.-). Catalysed by alcohol dehydrogenase: adh (BLCOC_08800).
* Pyruvate => Acetyl-CoA. Acetyl-CoA + Formate <=> CoA + Pyruvate (R00212, EC 2.3.1.54). Catalysed by formate C-acetyltransferase: pflB_1 (BLCOC_25650), pflB_2 (BLCOC_25720).
* Pyruvate => (S)-2-Acetolactate. (S)-2-Acetolactate + CO2 <=> 2 Pyruvate (R00226, EC 2.2.1.6). Catalysed by acetolactate synthase I/II/III large subunit: ilvB_1 (BLCOC_15890), ilvB_2 (BLCOC_36170); acetolactate synthase I/III small subunit: ilvH_1 (BLCOC_15880), ilvH_2 (BLCOC_26280).
* (R)-Acetoin <=> (R,R)-Butane-2,3-diol. (R,R)-Butane-2,3-diol + NAD+ <=> (R)-Acetoin + NADH + H+ (R02946, EC 1.1.1.4). Catalysed by (R,R)-butanediol dehydrogenase / meso-butanediol dehydrogenase / diacetyl reductase: gutB_1 (BLCOC_16930).
* Diacetyl => (R)-Acetoin. (R)-Acetoin + NAD+ <=> Diacetyl + NADH + H+ (R02855, EC 1.1.1.303). Catalysed by (R,R)-butanediol dehydrogenase / meso-butanediol dehydrogenase / diacetyl reductase: gutB_1.
* Pyruvate => Acetyl-CoA. 2 Reduced ferredoxin + Acetyl-CoA + CO2 + 2 H+ <=> 2 Oxidized ferredoxin + Pyruvate + CoA (R01196, EC 1.2.7.1, 1.2.7.11). Catalysed by pyruvate ferredoxin oxidoreductase alpha subunit: BLCOC_10800; pyruvate ferredoxin oxidoreductase gamma subunit: ndhI_1 (BLCOC_10790); 2-oxoglutarate/2-oxoacid ferredoxin oxidoreductase subunit alpha: korA_1 (BLCOC_17230), korA_2 (BLCOC_43100), padG (BLCOC_54320); 2-oxoglutarate/2-oxoacid ferredoxin oxidoreductase subunit beta: korB_1 (BLCOC_17240), korB_2 (BLCOC_43090), BLCOC_54310; pyruvate-ferredoxin/flavodoxin oxidoreductase: BLCOC_39330, BLCOC_54120.
* Butanal => Butanoyl-CoA. Butanal + CoA + NAD+ <=> Butanoyl-CoA + NADH + H+ (R01172, EC 1.2.1.10). Catalysed by acetaldehyde dehydrogenase (acetylating): adhE_2 (BLCOC_31300); acetaldehyde dehydrogenase / alcohol dehydrogenase: adhE_4 (BLCOC_47800).
* Butanoyl-CoA => Crotonoyl-CoA. Butanoyl-CoA + FAD <=> FADH2 + Crotonoyl-CoA (R01175, EC 1.3.8.1). Catalysed by butyryl-CoA dehydrogenase: bcd (BLCOC_54050).
* Crotonoyl-CoA => Butanoyl-CoA. Butanoyl-CoA + NAD+ <=> Crotonoyl-CoA + NADH + H+ (R01171, EC 1.3.1.44). Catalysed by enoyl-[acyl-carrier protein] reductase / trans-2-enoyl-CoA reductase (NAD+): fabV (BLCOC_20850).
* Butanoic acid <=> Butanoylphosphate. ATP + Butanoic acid <=> ADP + Butanoylphosphate (R01688, EC 2.7.2.7). Catalysed by butyrate kinase: buk2_1 (BLCOC_04460), buk2_2 (BLCOC_53990).
* Crotonoyl-CoA <=> (S)-3-Hydroxybutanoyl-CoA. (S)-3-Hydroxybutanoyl-CoA <=> Crotonoyl-CoA + H2O (R03026, EC 4.2.1.150). Catalysed by short-chain-enoyl-CoA hydratase: crt (BLCOC_54070).
* (S)-3-Hydroxybutanoyl-CoA <=> Acetoacetyl-CoA. (S)-3-Hydroxybutanoyl-CoA + NADP+ <=> Acetoacetyl-CoA + NADPH + H+ (R01976, EC 1.1.1.157). Catalysed by 3-hydroxybutyryl-CoA dehydrogenase: hbd (BLCOC_54060).
* (R)-3-Hydroxybutanoyl-CoA <=> Acetoacetyl-CoA. (R)-3-Hydroxybutanoyl-CoA + NADP+ <=> Acetoacetyl-CoA + NADPH + H+ (R01977, EC 1.1.1.36). Catalysed by acetoacetyl-CoA reductase: fabG_2 (BLCOC_04380).
* Vinylacetyl-CoA <=> Crotonoyl-CoA (R03031, EC 5.3.3.3). Catalysed by 4-hydroxybutyryl-CoA dehydratase / vinylacetyl-CoA-Delta-isomerase: abfD (BLCOC_54090).
* Glutaconyl-1-CoA => Crotonoyl-CoA. Glutaconyl-1-CoA <=> Crotonoyl-CoA + CO2 (R03028, EC 1.3.8.6, 7.2.4.5). Catalysed by carboxybiotin decarboxylase: gcdB (BLCOC_32060); glutaconyl-CoA/methylmalonyl-CoA decarboxylase subunit gamma: gcdC (BLCOC_32070).
* 4-Hydroxybutyryl-CoA <=> Crotonoyl-CoA. 4-Hydroxybutyryl-CoA <=> Crotonoyl-CoA + H2O (R10782, EC 4.2.1.120). Catalysed by 4-hydroxybutyryl-CoA dehydratase / vinylacetyl-CoA-Delta-isomerase: abfD.
* meso-2,3-Butanediol <=> (S)-Acetoin. meso-2,3-Butanediol + NAD+ <=> (S)-Acetoin + NADH + H+ (R10504, EC 1.1.1.-). Catalysed by (R,R)-butanediol dehydrogenase / meso-butanediol dehydrogenase / diacetyl reductase: gutB_1.
